One subsystem of EMBL GEMs Mycoplasma agalactiae PG2, a genome-scale metabolic model of Mycoplasma agalactiae PG2: 11 reactions and 2 genes.
The model file names no subsystems; reactions are grouped by the subsystem or pathway that their identifiers have in BiGG, VMH, KEGG or MetaCyc, so a group may be only a fragment of its pathway.

1. Fe-enterobactin transport via ABC system (periplasm), EC 3.6.3.34
   ATP [cytosol] + H2O [cytosol] + Fe-enterobactin [periplasm] => ADP [cytosol] + Fe-enterobactin [cytosol] + H+ [cytosol] + Phosphate [cytosol]

2. Fe-enterobactin reduction (Fe(III)-unloading)
   FADH2 + 2 Fe-enterobactin => 2 Enterochelin + FAD + 2 Fe2+ + 2 H+  (cytosol)

3. Glycosyl transferase
   Enterochelin + UDPglucose => H+ + UDP + Enterobactin monoglycosylated  (cytosol)

4. Glycosyl transferase
   UDPglucose + Enterobactin monoglycosylated => H+ + UDP + Salmochelin-S4  (cytosol)

5. Magnesium (Mg+2) ABC transporter (ubtake, periplasm), EC 3.6.3.2
   ATP [cytosol] + H2O [cytosol] + Magnesium [periplasm] => ADP [cytosol] + H+ [cytosol] + Magnesium [cytosol] + Phosphate [cytosol]
   Genes: mgtE [WP_011949483_1] or mgtA [WP_011949894_1]

6. Ammonia reversible transport (periplasm)
   Ammonium [periplasm] <=> Ammonium [cytosol]
   Genes: none (spontaneous)

7. Phosphate reversible transport via symport (periplasm)
   H+ [periplasm] + Phosphate [periplasm] <=> H+ [cytosol] + Phosphate [cytosol]

8. Salmochelin S4 transport secretion periplasm
   H+ [periplasm] + Salmochelin-S4 [periplasm] => H+ [cytosol] + Salmochelin-S4 [extracellular space]

9. Zinc transport in via permease (no H+)
   Zinc [periplasm] => Zinc [cytosol]

10. Nickle (Ni+2) ABC transporter (periplasm), EC 3.6.3.24
   ATP [cytosol] + H2O [cytosol] + Nickel [cytosol] => ADP [cytosol] + H+ [cytosol] + Phosphate [cytosol] + Nickel [periplasm]

11. Nickel transport via ABC system (uptake, periplasm), EC 3.6.3.24
   ATP [cytosol] + H2O [cytosol] + Nickel [periplasm] => ADP [cytosol] + H+ [cytosol] + Nickel [cytosol] + Phosphate [cytosol]
   Genes: mgtA [WP_011949894_1]

Subsystem: Inorganic Ion Transport and Metabolism